# RNA processing > pre-mRNA splicing > spliceosome assembly and disassembly > RNA helicase activities > RNA helicase (Prp5)

Organism: Digitaria exilis
Source: MapMan bin assignment (PLAZA 5.0)

Genes assigned to this bin (2):
- Dexi6A01G0004910
- Dexi6B01G0004550

Identifier: 16.2.7.1.2
Parent bin: RNA processing > pre-mRNA splicing > spliceosome assembly and disassembly > RNA helicase activities
